A KEGG organism pathway
Organism: Rhizobium rhododendri (Prokaryotes > Bacteria > Alphaproteobacteria > Rhizobium)
Derived from the reference map by orthology, which does not show that the pathway is active here.
Only part of this genome's gene assignments is listed here.

## Reaction sequence 1
1) Nicotinate => 6-Hydroxynicotinate. Nicotinate + H2O + 2 Ferricytochrome <=> 6-Hydroxynicotinate + 2 Ferrocytochrome + 2 H+ (R09473, EC 1.17.2.1). Catalysed by nicotinate dehydrogenase subunit A: PR018_20405, PR018_21705; nicotinate dehydrogenase subunit B: PR018_20400, PR018_21700.
2) 6-Hydroxynicotinate => 2,5-Dihydroxypyridine. 6-Hydroxynicotinate + NADH + Oxygen + H+ <=> 2,5-Dihydroxypyridine + NAD+ + CO2 + H2O (R08764, EC 1.14.13.114). Catalysed by 6-hydroxynicotinate 3-monooxygenase: PR018_21710.
3) 2,5-Dihydroxypyridine => N-Formylmaleamic acid. 2,5-Dihydroxypyridine + Oxygen <=> N-Formylmaleamic acid (R09125, EC 1.13.11.9). Catalysed by 2,5-dihydroxypyridine 5,6-dioxygenase: PR018_21730.
4) N-Formylmaleamic acid => Maleamate. N-Formylmaleamic acid + H2O <=> Maleamate + Formate (R09126, EC 3.5.1.106). Catalysed by N-formylmaleamate deformylase: PR018_21715.
5) Maleamate => Maleic acid. Maleic acid + Ammonia <=> Maleamate + H2O (R03540, EC 3.5.1.107). Catalysed by maleamate amidohydrolase: PR018_18920, PR018_21725.
6) Maleic acid <=> Fumarate (R01087, EC 5.2.1.1). Catalysed by maleate isomerase: PR018_21720.

## Further reactions
- Nicotinate D-ribonucleotide <=> Deamino-NAD+. ATP + Nicotinate D-ribonucleotide <=> Diphosphate + Deamino-NAD+ (R03005, EC 2.7.7.18). Catalysed by nicotinate-nucleotide adenylyltransferase: PR018_15395.
- Deamino-NAD+ => NAD+. ATP + Deamino-NAD+ + L-Glutamine + H2O <=> AMP + Diphosphate + NAD+ + L-Glutamate (R00257, EC 6.3.5.1). Catalysed by NAD+ synthase (glutamine-hydrolysing): PR018_14750.
- Succinate semialdehyde => Succinate. Succinate semialdehyde + NAD+ + H2O <=> Succinate + NADH + H+ (R00713, EC 1.2.1.16). Catalysed by succinate-semialdehyde dehydrogenase / glutarate-semialdehyde dehydrogenase: PR018_12695, PR018_23795, PR018_26915.
- Succinate semialdehyde => Succinate. Succinate semialdehyde + NADP+ + H2O <=> Succinate + NADPH + H+ (R00714, EC 1.2.1.16, 1.2.1.79). Catalysed by succinate-semialdehyde dehydrogenase / glutarate-semialdehyde dehydrogenase: PR018_12695, PR018_23795, PR018_26915.
- Nicotinate D-ribonucleotide <=> Nicotinate. Nicotinate D-ribonucleotide + Diphosphate + ADP + Orthophosphate <=> Nicotinate + 5-Phospho-alpha-D-ribose 1-diphosphate + ATP + H2O + H+ (R01724, EC 6.3.4.21). Catalysed by nicotinate phosphoribosyltransferase: pncB (PR018_16545).
- Nicotinate D-ribonucleotide => Nicotinate D-ribonucleoside. Nicotinate D-ribonucleotide + H2O <=> Nicotinate D-ribonucleoside + Orthophosphate (R03346, EC 3.1.3.5). Catalysed by 5'-nucleotidase / UDP-sugar diphosphatase: PR018_11910.
- Nicotinate D-ribonucleoside <=> Nicotinate. Nicotinate D-ribonucleoside + Orthophosphate <=> Nicotinate + alpha-D-Ribose 1-phosphate + H+ (R02295, EC 2.4.2.1). Catalysed by purine-nucleoside phosphorylase: PR018_16170.
- Deamino-NAD+ => Nicotinate D-ribonucleotide. Deamino-NAD+ + H2O <=> AMP + Nicotinate D-ribonucleotide (R03004, EC 3.6.1.22, 3.6.1.9). Catalysed by NAD+ diphosphatase: nudC (PR018_13195); nucleoside triphosphate diphosphatase: mazG (PR018_06235).
- Nicotinamide => Nicotinate. Nicotinamide + H2O <=> Nicotinate + Ammonia (R01268, EC 3.5.1.19). Catalysed by nicotinamidase/pyrazinamidase: pncA (PR018_08925).
- NAD+ => Nicotinamide D-ribonucleotide. NAD+ + H2O <=> AMP + Nicotinamide D-ribonucleotide (R00103, EC 3.6.1.22, 3.6.1.9). Catalysed by NAD+ diphosphatase: nudC; nucleoside triphosphate diphosphatase: mazG.
- Nicotinamide D-ribonucleotide <=> NAD+. ATP + Nicotinamide D-ribonucleotide <=> Diphosphate + NAD+ (R00137, EC 2.7.7.18). Catalysed by nicotinate-nucleotide adenylyltransferase: PR018_15395.
- NAD+ => NADP+. ATP + NAD+ <=> ADP + NADP+ (R00104, EC 2.7.1.23). Catalysed by NAD+ kinase: PR018_05210.
- NAD+ <=> NADP+. NADPH + NAD+ <=> NADP+ + NADH (R00112, EC 1.6.1.1). Catalysed by NAD(P) transhydrogenase: sthA (PR018_08025).
- NAD+ <=> NADP+. NADPH + NAD+ + H+ <=> NADP+ + NADH + H+ (R13176, EC 7.1.1.1). Catalysed by proton-translocating NAD(P)+ transhydrogenase subunit alpha: PR018_26900, PR018_26905; proton-translocating NAD(P)+ transhydrogenase subunit beta: PR018_26910.
- Nicotinamide D-ribonucleotide => Nicotinate D-ribonucleotide. Nicotinamide D-ribonucleotide + H2O <=> Nicotinate D-ribonucleotide + Ammonia (R02322, EC 3.5.1.42). Catalysed by nicotinamide-nucleotide amidase: PR018_06190.
- Nicotinamide D-ribonucleotide => Nicotinamide-beta-riboside. Nicotinamide D-ribonucleotide + H2O <=> Nicotinamide-beta-riboside + Orthophosphate (R02323, EC 3.1.3.5). Catalysed by 5'-nucleotidase / UDP-sugar diphosphatase: PR018_11910.
- Nicotinamide-beta-riboside <=> Nicotinamide. Nicotinamide-beta-riboside + Orthophosphate <=> Nicotinamide + alpha-D-Ribose 1-phosphate (R02294, EC 2.4.2.1). Catalysed by purine-nucleoside phosphorylase: PR018_16170.

Name of this pathway: Nicotinate and nicotinamide metabolism - Rhizobium rhododendri
KEGG pathway rrho00760
Class: Metabolism > Metabolism of cofactors and vitamins

## Modules complete in this genome
- Nicotinate degradation, nicotinate => fumarate (M00622)
